# Glycosaminoglycan degradation - Moniliophthora roreri
KEGG pathway mrr00531
Organism: Moniliophthora roreri (Eukaryotes > Fungi > Basidiomycetes > Agaricomycetes)
Derived from the reference map by orthology, which does not show that the pathway is active here.
Class: Metabolism > Glycan biosynthesis and metabolism

Keratan sulfate degradation (module M00079, partly present):
Step 1: Keratan sulfate => (Gal)2 (GlcNAc)2 (S)3. Reaction R07805. No gene is listed for this step.
Step 2: (Gal)2 (GlcNAc)2 (S)3 => (Gal)2 (GlcNAc)2 (S)2. Reaction R07806. No gene is listed for this step.
Step 3: (Gal)2 (GlcNAc)2 (S)2 => (Gal)1 (GlcNAc)2 (S)2. Reaction R07807. No gene is listed for this step.
Step 4: (Gal)1 (GlcNAc)2 (S)2 => (Gal)1 (GlcNAc)2 (S)1. G13073 + H2O <=> G13074 + Sulfate (R07808, EC 3.1.6.14). Catalysed by N-acetylglucosamine-6-sulfatase: Moror_2117, Moror_7800.
Step 5: (Gal)1 (GlcNAc)2 (S)1 => (Gal)1 (GlcNAc)1 (S)1. G13074 + H2O <=> G01391 + N-Acetyl-D-glucosamine (R07809, EC 3.2.1.52). Catalysed by hexosaminidase: Moror_12524, Moror_4903.
* Alternative to steps 4-5: (Gal)1 (GlcNAc)2 (S)2 => (Gal)1 (GlcNAc)1 (S)1. G13073 + H2O <=> G01391 + N-Acetyl-D-glucosamine 6-sulfate (R07810, EC 3.2.1.52). Catalysed by hexosaminidase: Moror_12524, Moror_4903.

Further reactions:
* (GlcA)1 (GlcNAc)1 (S)1 => (GlcA)1 (GlcNAc)1. G09660 + H2O <=> G02632 + Sulfate (R07819, EC 3.1.6.14). Catalysed by N-acetylglucosamine-6-sulfatase: Moror_2117, Moror_7800.
* (GlcA)1 (GlcNAc)2 <=> (GlcA)1 (GlcNAc)1. G00711 + H2O <=> G10008 + N-Acetyl-D-glucosamine (R10831, EC 3.2.1.52). Catalysed by beta-N-acetylhexosaminidase: Moror_6131.
